Organism: Acidihalobacter yilgarnensis. Proteins placed by automatic annotation (unreviewed entries).

Member: UDP-glucose 4-epimerase (EC 5.1.3.2). Genes: BI364_12355 (A0A1D8IQD9)
  UDP-alpha-D-glucose = UDP-alpha-D-galactose [RHEA:22168]

Pathway: galactose metabolism (carbohydrate metabolism) in Acidihalobacter yilgarnensis.
